Pyruvate fermentation to lactate in Bacillus tequilensis

Class: Fermentation. Proteins placed by automatic annotation (unreviewed entries).

Sub-pathway: (S)-lactate from pyruvate
Step 1 of 1: L-lactate dehydrogenase (EC 1.1.1.27). Genes: ldh (G4P54_01735, A0A6H0WDP9)
  (S)-lactate + NAD(+) = pyruvate + NADH + H(+) [RHEA:23444]
